One subsystem of Path2Models BMID000000140437, a genome-scale metabolic model of Thermotoga sp. (strain RQ2): 3 reactions and 2 genes.
The model assigns no subsystems; reactions are grouped by the KEGG pathway of their KEGG reaction, so a group may be only a fragment of its pathway. Arrows are two-way because the pipeline did not curate directions.

- H(+) + NADH(2-) + retinal ⇌ all-trans-retinol + NAD(+) in the intracellular. retinol:NAD+ oxidoreductase (EC 1.1.1.1, 1.1.1.105), encoded by TRQ2_0836.
- H(+) + retinal + NADPH ⇌ all-trans-retinol + NADP(+) in the intracellular. retinol: NADP+ oxidoreductase (EC 1.1.1.-, 1.1.1.105, 1.1.1.300), encoded by TRQ2_0836.
- H2O + all-trans-retinyl palmitate ⇌ H(+) + palmitate + all-trans-retinol in the intracellular. retinyl-palmitate palmitohydrolase (EC 3.1.1.-, 3.1.1.1, 3.1.1.13, 3.1.1.21, 3.1.1.3, 3.1.1.64), encoded by MetaCyc_GH49_943_MONOMER.

Subsystem: Retinol metabolism